Phosphatidylinositol 4-phosphate 3-kinase C2 domain-containing subunit gamma (Pik3c2g, UniProt O70173)

Organism: Rattus norvegicus
EC: 2.7.1.154

Function:
Generates phosphatidylinositol 3-phosphate (PtdIns3P) and phosphatidylinositol 3,4-bisphosphate (PtdIns(3,4)P2) that act as second messengers. May play a role in SDF1A-stimulated chemotaxis (By similarity).

Regulation:
Gαi activates (+) Phosphatidylinositol 4-phosphate 3-kinase C2 domain-containing subunit gamma
Phosphatidylinositol 4-phosphate 3-kinase C2 domain-containing subunit gamma activates (+) FAK, PYK2, CRK, PAXILLIN
GNB1, GNGT1 activates (+) Phosphatidylinositol 4-phosphate 3-kinase C2 domain-containing subunit gamma